Vesicle trafficking > Golgi-ER retrograde trafficking > vesicle tethering > COG tethering complex > component COG3
Avicennia marina, MapMan bin assignment (PLAZA 5.0)

Identifier: 22.2.3.1.3
Parent bin: Vesicle trafficking > Golgi-ER retrograde trafficking > vesicle tethering > COG tethering complex

Genes assigned to this bin (1):
- MSTRG.26501
